Valine, leucine, and isoleucine metabolism in Legionella maceachernii ATCC 35300
Subsystem of EMBL GEMs Legionella maceachernii ATCC 35300, a genome-scale metabolic model of Legionella maceachernii ATCC 35300. It holds 12 reactions and 6 genes.
The model file names no subsystems; reactions are grouped by the subsystem or pathway that their identifiers have in BiGG, VMH, KEGG or MetaCyc, so a group may be only a fragment of its pathway.

1. 3-hydroxyisobutyryl-CoA hydrolase (3HBCOAHL), EC 3.1.2.4
   H2O + (S)-3-Hydroxyisobutyryl-CoA → Coenzyme A + H+ + 3-Hydroxy-2-methylpropanoate  (cytosol)

2. 3-hydroxyisobutyrate dehydrogenase (HIBDkt), EC 1.1.1.35
   Nicotinamide adenine dinucleotide + 3-Hydroxy-2-methylpropanoate → H+ + Nicotinamide adenine dinucleotide - reduced + (S)-Methylmalonate semialdehyde  (cytosol)
   Genes: WP_058452260.1

3. Acetolactate synthase (ACLS), EC 2.2.1.6
   H+ + 2 Pyruvate → (S)-2-Acetolactate + CO2  (cytosol)

4. Ketol-acid reductoisomerase (2,3-dihydroxy-3-methylbutanoate) (KARA1), EC 1.1.1.86
   (R)-2,3-Dihydroxy-3-methylbutanoate + Nicotinamide adenine dinucleotide phosphate ⇌ (S)-2-Acetolactate + H+ + Nicotinamide adenine dinucleotide phosphate - reduced  (cytosol)

5. Acyl CoA dehydrogenase  isobutyryl CoA (ACOADH2), EC 1.3.99.2
   O2 + 2 Isobutyryl-CoA → 2 H2O + 2 2-Methylprop-2-enoyl-CoA  (cytosol)
   Genes: WP_058451721.1

6. Dihydroxy-acid dehydratase (2,3-dihydroxy-3-methylbutanoate) (DHAD1), EC 4.2.1.9
   (R)-2,3-Dihydroxy-3-methylbutanoate → 3-Methyl-2-oxobutanoate + H2O  (cytosol)
   Genes: WP_058451992.1

7. Valine dehydrogenase (VALDHr), EC 1.4.1.23, 1.4.1.9
   H2O + Nicotinamide adenine dinucleotide + L-Valine ⇌ 3-Methyl-2-oxobutanoate + H+ + Nicotinamide adenine dinucleotide - reduced + Ammonium  (cytosol)
   Genes: WP_058452586.1

8. Valine transaminase (VALTA), EC 2.6.1.6
   2-Oxoglutarate + L-Valine ⇌ 3-Methyl-2-oxobutanoate + L-Glutamate  (cytosol)
   Genes: WP_058452175.1

9. Isoleucine transaminase (ILETA), EC 2.6.1.42
   2-Oxoglutarate + L-Isoleucine ⇌ (S)-3-Methyl-2-oxopentanoate + L-Glutamate  (cytosol)
   Genes: WP_058452175.1

10. Leucine transaminase (irreversible) (LEUTAi), EC 2.6.1.67
   4-Methyl-2-oxopentanoate + L-Glutamate → 2-Oxoglutarate + L-Leucine  (cytosol)
   Genes: WP_058452175.1

11. L leucine dehydrogenase (LLEUDr), EC 1.4.1.9
   H2O + L-Leucine + Nicotinamide adenine dinucleotide ⇌ 4-Methyl-2-oxopentanoate + H+ + Nicotinamide adenine dinucleotide - reduced + Ammonium  (cytosol)
   Genes: WP_058452586.1

12. L-threonine deaminase (THRD_L), EC 4.3.1.19
   L-Threonine → 2-Oxobutanoate + Ammonium  (cytosol)
   Genes: WP_058451692.1